Citric Acid Cycle in Arabia massiliensis Marseille P3078
Subsystem of EMBL GEMs Arabia massiliensis Marseille P3078, a genome-scale metabolic model of Arabia massiliensis Marseille P3078. It holds 9 reactions and 9 genes.
The model file names no subsystems; reactions are grouped by the subsystem or pathway that their identifiers have in BiGG, VMH, KEGG or MetaCyc, so a group may be only a fragment of its pathway.

- Fumarate + H2O <=> L-Malate in the cytosol. Fumarase (EC 4.2.1.2), encoded by WP_080798495.1 and WP_080798500.1.
- L-Malate + NAD+ <=> H+ + NADH + Oxaloacetate in the cytosol. Malate dehydrogenase (EC 1.1.1.37), encoded by WP_080797038.1 or WP_080802835.1.
- Acetyl-CoA + H2O + Oxaloacetate => Citrate + CoA + H+ in the cytosol. Citrate synthase (EC 2.3.3.3), encoded by WP_080800890.1.
- Citrate <=> Isocitrate in the cytosol. Aconitase (EC 4.2.1.3), encoded by WP_080802644.1.
- Cis-Aconitate + H2O <=> Isocitrate in the cytosol. Aconitase (half-reaction B, Isocitrate hydro-lyase) (EC 4.2.1.3), encoded by WP_080802644.1.
- Isocitrate + NADP+ <=> 2-Oxoglutarate + CO2 + NADPH in the cytosol. Isocitrate dehydrogenase (NADP) (EC 1.1.1.42), encoded by WP_080797450.1.
- 2-Oxoglutarate + H+ => CO2 + Succinic semialdehyde in the cytosol. 2 oxoglutarate decarboxylase (EC 4.1.1.71), encoded by WP_080800795.1.
- Citrate <=> Cis-Aconitate + H2O in the cytosol. Aconitase (half-reaction A, Citrate hydro-lyase) (EC 4.2.1.3), encoded by WP_080802644.1.
- FADH2 + Fumarate => FAD + Succinate in the cytosol. Succinate dehydrogenase (EC 1.3.5.1), encoded by WP_080801992.1.

Genes: WP_080802644.1, WP_080800890.1, WP_080798495.1, WP_080798500.1, WP_080797450.1, WP_080797038.1, WP_080802835.1, WP_080800795.1, WP_080801992.1